Pathway: Cysteine and methionine metabolism - Gimesia aquarii
KEGG pathway gaw00270
Organism: Gimesia aquarii (Prokaryotes > Bacteria > Planctomycetota > Gimesia)
Genes are placed on KEGG's reference pathway by orthology. The organism may not use every step.
Only part of this genome's gene assignments is listed here.
Class: Metabolism > Amino acid metabolism

[Cysteine biosynthesis, serine => cysteine (module M00021, complete in this genome)]
(1) L-Serine <=> O-Acetyl-L-serine. L-Serine + Acetyl-CoA <=> O-Acetyl-L-serine + CoA (R00586, EC 2.3.1.30). Catalysed by serine O-acetyltransferase: cysE_1 (V144x_04830), cysE_2 (V144x_27680).
(2) O-Acetyl-L-serine + Hydrogen sulfide => L-Cysteine. O-Acetyl-L-serine + Hydrogen sulfide <=> L-Cysteine + Acetate (R00897, EC 2.5.1.47). Catalysed by cysteine synthase: cysK (V144x_01100).

[Methionine biosynthesis, aspartate => homoserine => methionine (module M00017, partly present)]
(1) L-Aspartate => 4-Phospho-L-aspartate. ATP + L-Aspartate <=> ADP + 4-Phospho-L-aspartate (R00480, EC 2.7.2.4). Catalysed by aspartate kinase: lysC (V144x_34310).
(2) 4-Phospho-L-aspartate => L-Aspartate 4-semialdehyde. L-Aspartate 4-semialdehyde + Orthophosphate + NADP+ <=> 4-Phospho-L-aspartate + NADPH + H+ (R02291, EC 1.2.1.11). Catalysed by aspartate-semialdehyde dehydrogenase: asd2 (V144x_36620).
(3) L-Aspartate 4-semialdehyde <=> L-Homoserine. L-Homoserine + NAD+ <=> L-Aspartate 4-semialdehyde + NADH + H+ (R01773, EC 1.1.1.3). Catalysed by homoserine dehydrogenase: hom (V144x_53440). Alternatively: L-Homoserine + NADP+ <=> L-Aspartate 4-semialdehyde + NADPH + H+ (R01775, EC 1.1.1.3). Catalysed by homoserine dehydrogenase: hom.
(4) L-Homoserine <=> O-Succinyl-L-homoserine. Succinyl-CoA + L-Homoserine <=> CoA + O-Succinyl-L-homoserine (R01777, EC 2.3.1.46). Catalysed by homoserine O-acetyltransferase/O-succinyltransferase: metX (V144x_12990).
(5) O-Succinyl-L-homoserine => L-Cystathionine. Reaction R03260.
(6) From the product of step 3: L-Homoserine => O-Phospho-L-homoserine. Reaction R01771.
(7) O-Phospho-L-homoserine => L-Cystathionine. Reaction R13363.
(8) L-Cystathionine => L-Homocysteine. L-Cystathionine + H2O <=> L-Homocysteine + Ammonia + Pyruvate (R01286, EC 4.4.1.13). Catalysed by cysteine-S-conjugate beta-lyase: metB (V144x_01090).
(9) L-Homocysteine => L-Methionine. 5-Methyltetrahydrofolate + L-Homocysteine <=> Tetrahydrofolate + L-Methionine (R00946, EC 2.1.1.13). Catalysed by 5-methyltetrahydrofolate--homocysteine methyltransferase: metH (V144x_28350). Alternatively: 5-Methyltetrahydropteroyltri-L-glutamate + L-Homocysteine <=> Tetrahydropteroyltri-L-glutamate + L-Methionine (R04405, EC 2.1.1.14). Catalysed by 5-methyltetrahydropteroyltriglutamate--homocysteine methyltransferase: metE (V144x_49330).

[Further reactions]
- L-Methionine => S-Adenosyl-L-methionine. Orthophosphate + Diphosphate + S-Adenosyl-L-methionine <=> ATP + L-Methionine + H2O (R00177, EC 2.5.1.6). Catalysed by S-adenosylmethionine synthetase: metK (V144x_38570).
- 5'-Methylthioadenosine => 5-Methylthio-D-ribose. 5'-Methylthioadenosine + H2O <=> Adenine + 5-Methylthio-D-ribose (R01401, EC 3.2.2.9). Catalysed by adenosylhomocysteine nucleosidase: mtnN (V144x_25220).
- S-Methyl-5-thio-D-ribose 1-phosphate <=> S-Methyl-5-thio-D-ribulose 1-phosphate (R04420, EC 5.3.1.23). Catalysed by methylthioribose-1-phosphate isomerase: mtnA (V144x_48850).
- S-Adenosyl-L-homocysteine => S-Ribosyl-L-homocysteine. S-Adenosyl-L-homocysteine + H2O <=> S-Ribosyl-L-homocysteine + Adenine (R00194, EC 3.2.2.9). Catalysed by adenosylhomocysteine nucleosidase: mtnN.
- Methanethiol => L-Methionine. O-Acetyl-L-homoserine + Methanethiol <=> L-Methionine + Acetate (R00651, EC 2.5.1.49). Catalysed by O-acetylhomoserine (thiol)-lyase: mdeA (V144x_30120).
- L-Homoserine => O-Acetyl-L-homoserine. Acetyl-CoA + L-Homoserine <=> CoA + O-Acetyl-L-homoserine (R01776, EC 2.3.1.31). Catalysed by homoserine O-acetyltransferase/O-succinyltransferase: metX.
- O-Acetyl-L-homoserine => L-Homocysteine. O-Acetyl-L-homoserine + Hydrogen sulfide <=> L-Homocysteine + Acetate (R01287, EC 2.5.1.49). Catalysed by O-acetylhomoserine (thiol)-lyase: mdeA.
- O-Acetyl-L-homoserine => L-Homocysteine. O-Acetyl-L-homoserine + Thiosulfate + Thioredoxin + H+ <=> L-Homocysteine + Sulfite + Thioredoxin disulfide + Acetate (R02026). Catalysed by O-acetylhomoserine (thiol)-lyase: mdeA.
- 2-Oxobutanoate <=> (S)-2-Aminobutanoate. (S)-2-Aminobutanoate + 2-Oxoglutarate <=> 2-Oxobutanoate + L-Glutamate (R10991, EC 2.6.1.42). Catalysed by branched-chain amino acid aminotransferase: ilvE_1 (V144x_20030), dat (V144x_29530), ilvE_2 (V144x_56080).
- L-Cysteine <=> Pyruvate. L-Cysteine + H2O <=> Hydrogen sulfide + Pyruvate + Ammonia (R00782, EC 4.4.1.13). Catalysed by cysteine-S-conjugate beta-lyase: metB.
- Mercaptopyruvate => 3-Mercaptolactate. 3-Mercaptolactate + NAD+ <=> Mercaptopyruvate + NADH + H+ (R03104, EC 1.1.1.27). Catalysed by L-lactate dehydrogenase: ldh (V144x_11450).
- L-Cystine => Thiocysteine. L-Cystine + H2O <=> Pyruvate + Ammonia + Thiocysteine (R02408, EC 4.4.1.13). Catalysed by cysteine-S-conjugate beta-lyase: metB.
- O-Phospho-L-serine <=> 3-Phosphonooxypyruvate. O-Phospho-L-serine + 2-Oxoglutarate <=> 3-Phosphonooxypyruvate + L-Glutamate (R04173, EC 2.6.1.52). Catalysed by phosphoserine aminotransferase: serC (V144x_25210).
- 3-Phosphonooxypyruvate <=> 3-Phospho-D-glycerate. 3-Phospho-D-glycerate + NAD+ <=> 3-Phosphonooxypyruvate + NADH + H+ (R01513, EC 1.1.1.95). Catalysed by D-3-phosphoglycerate dehydrogenase / 2-oxoglutarate reductase: ghrB (V144x_18140), serA_1 (V144x_39730), serA_2 (V144x_53420).
- O-Phospho-L-serine => L-Cysteine. O-Phospho-L-serine + Hydrogen sulfide <=> L-Cysteine + Orthophosphate (R07274, EC 2.5.1.47). Catalysed by cysteine synthase: cysK.
- (2R)-3-Sulfolactate <=> 3-Sulfopyruvate. (2R)-3-Sulfolactate + NAD+ <=> 3-Sulfopyruvate + NADH + H+ (R07136, EC 1.1.1.37). Catalysed by malate dehydrogenase: mdh (V144x_24280).

[Modules complete in this genome]
- Cysteine biosynthesis, serine => cysteine (M00021)
